Molybdopterin biosynthesis in Rhizobium pisi

Class: Cofactor biosynthesis. Proteins placed by automatic annotation (unreviewed entries).

Member: molybdopterin synthase (EC 2.8.1.12). Genes: FHS26_004096 (A0A427MVM5)
  2 [molybdopterin-synthase sulfur-carrier protein]-C-terminal-Gly-aminoethanethioate + cyclic pyranopterin phosphate + H2O = molybdopterin + 2 [molybdopterin-synthase sulfur-carrier protein]-C-terminal Gly-Gly + 2 H(+) [RHEA:26333]
Member: molybdopterin molybdotransferase (EC 2.10.1.1). Genes: FHS26_002768 (A0A427MZN6)
  adenylyl-molybdopterin + molybdate = Mo-molybdopterin + AMP + H(+) [RHEA:35047]
Member: GTP 3',8-cyclase (EC 4.1.99.22). Genes: moaA (FHS26_002548, A0A427N009)
  GTP + AH2 + S-adenosyl-L-methionine = (8S)-3',8-cyclo-7,8-dihydroguanosine 5'-triphosphate + 5'-deoxyadenosine + L-methionine + A + H(+) [RHEA:49576]
Member: cyclic pyranopterin monophosphate synthase (EC 4.6.1.17). Genes: moaC (FHS26_002769, A0A3R9AX12)
  (8S)-3',8-cyclo-7,8-dihydroguanosine 5'-triphosphate = cyclic pyranopterin phosphate + diphosphate [RHEA:49580]
Other members. Genes: FHS26_005889 (A0A3R9AAW5), FHS26_001456 (A0A3R9ARP4)
